Glycolysis in Paenibacillus swuensis

Class: Carbohydrate degradation. Proteins placed by automatic annotation (unreviewed entries).

Sub-pathway: D-glyceraldehyde 3-phosphate and glycerone phosphate from D-glucose
Step 2 of 4: glucose-6-phosphate isomerase (EC 5.3.1.9). Genes: pgi (SY83_08720, A0A172THK4)
  alpha-D-glucose 6-phosphate = beta-D-fructose 6-phosphate [RHEA:11816]
Step 3 of 4: 6-phosphofructokinase (EC 2.7.1.11). Genes: pfkA (SY83_20675, A0A172TMN0)
  beta-D-fructose 6-phosphate + ATP = beta-D-fructose 1,6-bisphosphate + ADP + H(+) [RHEA:16109]

Sub-pathway: D-glyceraldehyde 3-phosphate from glycerone phosphate
Step 1 of 1: triose-phosphate isomerase (EC 5.3.1.1). Genes: tpiA (SY83_11875, A0A172TJ23)
  D-glyceraldehyde 3-phosphate = dihydroxyacetone phosphate [RHEA:18585]

Sub-pathway: pyruvate from D-glyceraldehyde 3-phosphate
Step 2 of 5: phosphoglycerate kinase (EC 2.7.2.3). Genes: pgk (SY83_11870, A0A172TIR6)
  (2R)-3-phosphoglycerate + ATP = (2R)-3-phospho-glyceroyl phosphate + ADP [RHEA:14801]
Step 3 of 5: phosphoglycerate mutase (2,3-diphosphoglycerate-dependent) (EC 5.4.2.11); phosphoglycerate mutase (2,3-diphosphoglycerate-independent) (EC 5.4.2.12). Genes: gpmI (SY83_11880, A0A172TIJ2)
  (2R)-2-phosphoglycerate = (2R)-3-phosphoglycerate [RHEA:15901]
Step 4 of 5: phosphopyruvate hydratase (EC 4.2.1.11). Genes: eno (SY83_11885, A0A172TIG8)
  (2R)-2-phosphoglycerate = phosphoenolpyruvate + H2O [RHEA:10164]
Step 5 of 5: pyruvate kinase (EC 2.7.1.40). Genes: SY83_21590 (A0A172TNW4), SY83_15730 (A0A172TQA6)
  pyruvate + ATP = phosphoenolpyruvate + ADP + H(+) [RHEA:18157]
